Tetrahydrofolate biosynthesis in Paramuribaculum intestinale

Class: Cofactor biosynthesis. Proteins placed by automatic annotation (unreviewed entries).

Sub-pathway: 2-amino-4-hydroxy-6-hydroxymethyl-7,8-dihydropteridine diphosphate from 7,8-dihydroneopterin triphosphate
Step 3 of 4: dihydroneopterin aldolase (EC 4.1.2.25). Genes: folB (C5O25_07450, A0A2V1IY80)
  7,8-dihydroneopterin = 6-hydroxymethyl-7,8-dihydropterin + glycolaldehyde [RHEA:10540]

Sub-pathway: 5,6,7,8-tetrahydrofolate from 7,8-dihydrofolate
Step 1 of 1: dihydrofolate reductase (EC 1.5.1.3). Genes: C5O25_02350 (A0A2V1IYF4)
  (6S)-5,6,7,8-tetrahydrofolate + NADP(+) = 7,8-dihydrofolate + NADPH + H(+) [RHEA:15009]

Not placed at a step:
Other members. Genes: C5O25_08255 (A0A2V1IVQ4), folK (C5O25_06970, A0A2V1IW98)
